Fatty acid biosynthesis in Psychrobacter immobilis

Class: Lipid metabolism. Proteins placed by automatic annotation (unreviewed entries).

Member: enoyl-[acyl-carrier-protein] reductase (NADH) (EC 1.3.1.9). Genes: C8D84_102159 (A0A2V2AAI8)
  a 2,3-saturated acyl-[ACP] + NAD(+) = a (2E)-enoyl-[ACP] + NADH + H(+) [RHEA:10240]
Member: 3-oxoacyl-[acyl-carrier-protein] reductase (EC 1.1.1.100). Genes: C8D84_10941 (A0A2V1ZR54)
  a (3R)-hydroxyacyl-[ACP] + NADP(+) = a 3-oxoacyl-[ACP] + NADPH + H(+) [RHEA:17397]
Member: beta-ketoacyl-[acyl-carrier-protein] synthase I (EC 2.3.1.41). Genes: C8D84_1175 (A0A2V1ZRS9)
  a fatty acyl-[ACP] + malonyl-[ACP] + H(+) = a 3-oxoacyl-[ACP] + holo-[ACP] + CO2 [RHEA:22836]
  (3Z)-decenoyl-[ACP] + malonyl-[ACP] + H(+) = 3-oxo-(5Z)-dodecenoyl-[ACP] + holo-[ACP] + CO2 [RHEA:54940]
Member: beta-ketoacyl-[acyl-carrier-protein] synthase I (EC 2.3.1.41); beta-ketoacyl-[acyl-carrier-protein] synthase II (EC 2.3.1.179). Genes: C8D84_11410 (A0A2V1ZUH2)
  a fatty acyl-[ACP] + malonyl-[ACP] + H(+) = a 3-oxoacyl-[ACP] + holo-[ACP] + CO2 [RHEA:22836]
  (9Z)-hexadecenoyl-[ACP] + malonyl-[ACP] + H(+) = 3-oxo-(11Z)-octadecenoyl-[ACP] + holo-[ACP] + CO2 [RHEA:55040]
Other members. Genes: C8D84_10830 (A0A2V1ZTL4), acpP (C8D84_10940, A0A2V2A1P9)
